Methanofuran biosynthesis in Methanobacterium formicicum DSM 3637

Class: Cofactor biosynthesis. Proteins placed by automatic annotation (unreviewed entries).

Member: tyrosine decarboxylase (EC 4.1.1.25); aspartate 1-decarboxylase (EC 4.1.1.11). Genes: mfnA (A994_06415, K2QCE9)
  L-tyrosine + H(+) = tyramine + CO2 [RHEA:14345]
  L-aspartate + H(+) = beta-alanine + CO2 [RHEA:19497]
Member: (5-formylfuran-3-yl)methyl phosphate synthase (EC 4.2.3.153). Genes: mfnB (A994_03308, K2R1T3)
  2 D-glyceraldehyde 3-phosphate = 4-(hydroxymethyl)-2-furancarboxaldehyde phosphate + phosphate + 2 H2O [RHEA:43536]
